Organism: Arabidopsis thaliana
Source: MapMan bin assignment (PLAZA 5.0)

Genes assigned to this bin (1):
- AT4G13550 (putative triglyceride lipase)

MapMan bin: External stimuli response > temperature > heat response > monogalactosyldiacylglycerol lipase (HIL1)
Identifier: 26.4.2.2
Parent bin: External stimuli response > temperature > heat response
